Organism: Brassica napus
Source: MapMan bin assignment (PLAZA 5.0)

Genes assigned to this bin (10):
C07p62090, C01p29590, C09p11800, A07p17390, C02p64890, A01p23880, A03p64680, A09p09930, A02p44500, C07p25300

MapMan bin: Photosynthesis > photophosphorylation > photosystem II > PS-II complex > oxygen-evolving center (OEC) extrinsic components > component OEC33/PsbO
Identifier: 1.1.1.2.2.1
Parent bin: Photosynthesis > photophosphorylation > photosystem II > PS-II complex > oxygen-evolving center (OEC) extrinsic components
